CMP-3-deoxy-D-manno-octulosonate biosynthesis

Organism: Zea mays Oh7B
Source: MaizeGDB_E2P2_Oh7B E2P2 pathway table (computationally predicted pathway/genome database)

Reactions in order:
1. D-ribulose 5-phosphate => aldehydo-D-arabinose 5-phosphate (EC 5.3.1.13; DARAB5PISOM-RXN)
   enzyme: arabinose-5-phosphate isomerase, encoded by Zm00038ab211280, Zm00038ab237070
2. aldehydo-D-arabinose 5-phosphate <=> D-arabinofuranose 5-phosphate (RXN-16804; spontaneous)
3. D-arabinofuranose 5-phosphate + H2O + phosphoenolpyruvate => 3-deoxy-D-manno-octulosonate 8-phosphate + phosphate (EC 2.5.1.55; KDO-8PSYNTH-RXN)
   enzyme: 3-deoxy-8-phosphooctulonate synthase, encoded by Zm00038ab141170
4. 3-deoxy-D-manno-octulosonate 8-phosphate + H2O => 3-deoxy-α-D-manno-2-octulosonate + phosphate (EC 3.1.3.45; KDO-8PPHOSPHAT-RXN)
   no enzyme is linked to this step in the database
5. 3-deoxy-α-D-manno-2-octulosonate + CTP => CMP-3-deoxy-β-D-manno-octulosonate + diphosphate (EC 2.7.7.38; CPM-KDOSYNTH-RXN)
   enzyme: 3-deoxy-manno-octulosonate cytidylyltransferase, encoded by Zm00038ab351750

Genes (4): Zm00038ab211280, Zm00038ab237070, Zm00038ab141170, Zm00038ab351750

Identifier: PWY-1269
Synonyms: CMP-Kdo biosynthesis I
Pathway class: CMP-3-deoxy-D-manno-octulosonate Biosynthesis
Linked pathways: CMP-3-deoxy-β-D-manno-octulosonate -> Kdo transfer to lipid IVA I
Evidence in the reference record: experimental

Summary (from the reference record of this pathway):
This pathway is almost identical to CMP-KDO biosynthesis II (from D-arabinose 5-phosphate), were it not for the first step (D-arabinose 5-phosphate ← D-ribulose 5-phosphate) which has not been shown to exist in plants yet. The existence of a potential arabinose 5-phosphate isomerase has however been postulated, and a gene sharing sequence homology with the E. coli gene (kdsD) encoding this enzyme has been brought forward [PMID 15070398].
